Novobiocin biosynthesis - Niabella ginsenosidivorans
KEGG pathway nia00401
Organism: Niabella ginsenosidivorans (Prokaryotes > Bacteria > Bacteroidota > Niabella)
Projected from a reference pathway through KEGG orthologs, so not all of it need apply to this organism.
Class: Metabolism > Biosynthesis of other secondary metabolites

[Reactions]
L-Tyrosine <=> 3-(4-Hydroxyphenyl)pyruvate. L-Tyrosine + 2-Oxoglutarate <=> 3-(4-Hydroxyphenyl)pyruvate + L-Glutamate (R00734, EC 2.6.1.1, 2.6.1.9). Catalysed by aspartate aminotransferase: A8C56_05710, A8C56_15370; histidinol-phosphate aminotransferase: A8C56_15085.
Prephenate => 3-(4-Hydroxyphenyl)pyruvate. Prephenate + NAD+ <=> 3-(4-Hydroxyphenyl)pyruvate + CO2 + NADH + H+ (R01728, EC 1.3.1.12). Catalysed by prephenate dehydrogenase: A8C56_06350.
